Pathway: Vitamin B6 metabolism - Rhizobium bangladeshense
KEGG pathway rban00750
Organism: Rhizobium bangladeshense (Prokaryotes > Bacteria > Alphaproteobacteria > Rhizobium)
Projected from a reference pathway through KEGG orthologs, so not all of it need apply to this organism.
Only part of this genome's gene assignments is listed here.
Class: Metabolism > Metabolism of cofactors and vitamins

[Pyridoxal phosphate biosynthesis, erythrose-4P => pyridoxal-P (module M00124, partly present)]
1) D-Erythrose 4-phosphate <=> 4-Phospho-D-erythronate. Reaction R01825.
2) 4-Phospho-D-erythronate <=> 2-Oxo-3-hydroxy-4-phosphobutanoate. Reaction R04210.
3) 2-Oxo-3-hydroxy-4-phosphobutanoate <=> O-Phospho-4-hydroxy-L-threonine. O-Phospho-4-hydroxy-L-threonine + 2-Oxoglutarate <=> 2-Oxo-3-hydroxy-4-phosphobutanoate + L-Glutamate (R05085, EC 2.6.1.52). Catalysed by phosphoserine aminotransferase: J2J98_17520.
4) O-Phospho-4-hydroxy-L-threonine => 2-Amino-3-oxo-4-phosphonooxybutyrate. O-Phospho-4-hydroxy-L-threonine + NAD+ <=> 2-Amino-3-oxo-4-phosphonooxybutyrate + NADH + H+ (R05681, EC 1.1.1.262). Catalysed by 4-hydroxythreonine-4-phosphate dehydrogenase: pdxA (J2J98_07255).
5) 2-Amino-3-oxo-4-phosphonooxybutyrate => 3-Amino-2-oxopropyl phosphate. 2-Amino-3-oxo-4-phosphonooxybutyrate <=> 3-Amino-2-oxopropyl phosphate + CO2 (R07406, EC 1.1.1.262). Catalysed by 4-hydroxythreonine-4-phosphate dehydrogenase: pdxA.
6) 3-Amino-2-oxopropyl phosphate => Pyridoxine phosphate. 3-Amino-2-oxopropyl phosphate + 1-Deoxy-D-xylulose 5-phosphate <=> Pyridoxine phosphate + Orthophosphate + 2 H2O (R05838, EC 2.6.99.2). Catalysed by pyridoxine 5-phosphate synthase: J2J98_13945.
7) Pyridoxine phosphate => Pyridoxal phosphate. Pyridoxine phosphate + Oxygen <=> Hydrogen peroxide + Pyridoxal phosphate (R00278, EC 1.4.3.5). Catalysed by pyridoxamine 5'-phosphate oxidase: pdxH (J2J98_04590), J2J98_22190.

[Further reactions]
  O-Phospho-4-hydroxy-L-threonine => 4-Hydroxy-L-threonine. O-Phospho-4-hydroxy-L-threonine + H2O <=> 4-Hydroxy-L-threonine + Orthophosphate (R05086, EC 4.2.3.1). Catalysed by threonine synthase: J2J98_04845.
  Pyridoxine <=> Pyridoxal. Pyridoxine + NADP+ <=> Pyridoxal + NADPH + H+ (R01708, EC 1.1.1.65). Catalysed by pyridoxine 4-dehydrogenase: J2J98_02215, J2J98_29030.
  Pyridoxal => Pyridoxal phosphate. ATP + Pyridoxal <=> ADP + Pyridoxal phosphate (R00174, EC 2.7.1.35). Catalysed by pyridoxine kinase: pdxY (J2J98_20850).
  Pyridoxine <=> Pyridoxal. Pyridoxine + Oxygen <=> Pyridoxal + Hydrogen peroxide (R01711, EC 1.4.3.5). Catalysed by pyridoxamine 5'-phosphate oxidase: pdxH, J2J98_22190.
  Pyridoxine => Pyridoxine phosphate. ATP + Pyridoxine <=> ADP + Pyridoxine phosphate (R01909, EC 2.7.1.35). Catalysed by pyridoxine kinase: pdxY.
  Pyridoxamine phosphate => Pyridoxal phosphate. Pyridoxamine phosphate + H2O + Oxygen <=> Pyridoxal phosphate + Ammonia + Hydrogen peroxide (R00277, EC 1.4.3.5). Catalysed by pyridoxamine 5'-phosphate oxidase: pdxH, J2J98_22190.
  Pyridoxamine <=> Pyridoxal. Pyridoxamine + H2O + Oxygen <=> Pyridoxal + Ammonia + Hydrogen peroxide (R01710, EC 1.4.3.5). Catalysed by pyridoxamine 5'-phosphate oxidase: pdxH, J2J98_22190.
  Pyridoxamine => Pyridoxamine phosphate. ATP + Pyridoxamine <=> ADP + Pyridoxamine phosphate (R02493, EC 2.7.1.35). Catalysed by pyridoxine kinase: pdxY.
